Pentose phosphate pathway in Dicaeum eximium

Class: Carbohydrate degradation. Proteins placed by automatic annotation (unreviewed entries).

Sub-pathway: D-ribose 5-phosphate from D-ribulose 5-phosphate (non-oxidative stage)
Step 1 of 1: ribose-5-phosphate isomerase (EC 5.3.1.6). Genes: Rpia (DICEXI_R08172, A0A7K9KK21)
  aldehydo-D-ribose 5-phosphate = D-ribulose 5-phosphate [RHEA:14657]

Sub-pathway: D-glyceraldehyde 3-phosphate and beta-D-fructose 6-phosphate from D-ribose 5-phosphate and D-xylulose 5-phosphate (non-oxidative stage)
Step 2 of 3: transaldolase (EC 2.2.1.2). Genes: Taldo1 (DICEXI_R12499, A0A7K9K410)
  D-sedoheptulose 7-phosphate + D-glyceraldehyde 3-phosphate = D-erythrose 4-phosphate + beta-D-fructose 6-phosphate [RHEA:17053]

Not placed at a step:
Other members. Genes: H6pd (DICEXI_R07821, A0A7K9KD80)
